Target: Trmt5
Organism: Rattus norvegicus (translated from human by orthology)
Evidence: text mining, prediction, high-throughput screens or automatic expansion of pathway diagrams; not curated as such by hand
Identifier: A0A0G2JU45

Text-mined or predicted regulation:
Transcription factors without a cited paper, each regulates transcription of Trmt5: E2f4 [PAZAR, DoRothEA confidence D]